EMBL GEMs Endozoicomonas numazuensis DSM 25634: Amino acids and related molecules
Organism: Endozoicomonas numazuensis DSM 25634
6 reactions and 4 genes.
The model file names no subsystems; reactions are grouped by the subsystem or pathway that their identifiers have in BiGG, VMH, KEGG or MetaCyc, so a group may be only a fragment of its pathway.

- (R)-2,3-Dihydroxy-3-methylpentanoate -> H2O + R 2 Oxo 3 methylpentanoate in the cytosol. Dihydroxy acid dehydratase  2 3 dihydroxy 3 methylpentanoate, no gene assigned.
- H2O + L-Isoleucine + Nicotinamide adenine dinucleotide <-> H+ + Nicotinamide adenine dinucleotide - reduced + Ammonium + R 2 Oxo 3 methylpentanoate in the cytosol. Isoleucine dehydrogenase (EC 1.4.1.20, 1.4.1.9), encoded by WP_034839704.1.
- L-Glutamine + 5-[(5-phospho-1-deoxyribulos-1-ylamino)methylideneamino]-1-(5-phosphoribosyl)imidazole-4-carboxamide -> 5-Amino-1-(5-Phospho-D-ribosyl)imidazole-4-carboxamide + D-erythro-1-(Imidazol-4-yl)glycerol 3-phosphate + L-Glutamate + 2 H+ in the cytosol. Imidazole glycerol 3 phosphate synthase (EC 2.4.2.-, 4.1.3.-, 4.3.2.), encoded by WP_034842227.1.
- L-Glutamate + 3-(Imidazol-4-yl)-2-oxopropyl phosphate -> 2-Oxoglutarate + H+ + L-Histidinol phosphate in the cytosol. Histidinol phosphate transaminase (EC 2.6.1.9), encoded by WP_034834630.1 or WP_034842230.1.
- H2O + S-Ribosyl-L-homocysteine -> L-Homocysteine + D-Ribose in the cytosol. 5 deoxyribos 5 ylhomocysteinase (EC 4.4.1.21), no gene assigned.
- O-Succinyl-L-homoserine + Methanethiol -> H+ + L-Methionine + Succinate in the cytosol. O succinylhomoserine lyase  methanethiol (EC 4.2.99.9), no gene assigned.

Genes: WP_034834630.1, WP_034842230.1, WP_034842227.1, WP_034839704.1